Butanoate metabolism in Paenibacillus oryzisoli

Class: Lipid metabolism. Proteins placed by automatic annotation (unreviewed entries).

Other members. Genes: A8708_16905 (A0A198AL06)
